Pyruvate fermentation to lactate in Dactylellina haptotyla CBS 200.50

Class: Fermentation. Proteins placed by automatic annotation (unreviewed entries).

Sub-pathway: (S)-lactate from pyruvate
Step 1 of 1: L-lactate dehydrogenase (EC 1.1.1.27). Genes: H072_10720 (S8BKG0)
  (S)-lactate + NAD(+) = pyruvate + NADH + H(+) [RHEA:23444]
